# Sulfur metabolism - Falsihalocynthiibacter arcticus
KEGG pathway hat00920
Organism: Falsihalocynthiibacter arcticus (Prokaryotes > Bacteria > Alphaproteobacteria > Falsihalocynthiibacter)
The steps and any description are KEGG's general ones. This genome's genes are matched to them by orthology.
Only part of this genome's gene assignments is listed here.
Class: Metabolism > Energy metabolism

[Cysteine biosynthesis, serine => cysteine (module M00021, complete in this genome)]
(1) L-Serine => O-Acetyl-L-serine. L-Serine + Acetyl-CoA <=> O-Acetyl-L-serine + CoA (R00586, EC 2.3.1.30). Catalysed by serine O-acetyltransferase: RC74_14995.
(2) O-Acetyl-L-serine + Hydrogen sulfide => L-Cysteine. O-Acetyl-L-serine + Hydrogen sulfide <=> L-Cysteine + Acetate (R00897, EC 2.5.1.47). Catalysed by cysteine synthase: RC74_16000.

[Further reactions]
  3-(Methylthio)propanoyl-CoA => 3-(Methylthio)acryloyl-CoA. 3-(Methylthio)propanoyl-CoA + Acceptor <=> 3-(Methylthio)acryloyl-CoA + Reduced acceptor (R11130, EC 1.3.99.41). Catalysed by 3-(methylsulfanyl)propanoyl-CoA dehydrogenase: RC74_08055.
  3'-Phosphoadenylyl sulfate => Adenylyl sulfate. 3'-Phosphoadenylyl sulfate + H2O <=> Adenylyl sulfate + Orthophosphate (R00508, EC 3.1.3.7). Catalysed by 3'(2'), 5'-bisphosphate nucleotidase: RC74_06130.
  O-Succinyl-L-homoserine + Hydrogen sulfide => Succinate + L-Homocysteine. O-Succinyl-L-homoserine + Hydrogen sulfide <=> L-Homocysteine + Succinate (R01288, EC 2.5.1.48). Catalysed by cystathionine gamma-synthase: RC74_16630.
  Thiosulfate => Sulfite. Thiosulfate + Cyanide ion <=> Sulfite + Thiocyanate (R01931, EC 2.8.1.1). Catalysed by thiosulfate/3-mercaptopyruvate sulfurtransferase: sseA (RC74_08350).

[Modules complete in this genome]
  Cysteine biosynthesis, serine => cysteine (M00021)
